AA52G00008 targets
Aethionema arabicum, PlantRegMap

Method: promoter scan with the factor's binding motif, no further support

Genes with the motif in their promoter (262):
AA102G00037, AA102G00060, AA102G00112, AA102G00229, AA102G00331, AA103G00004, AA10G00024, AA10G00078, AA10G00120, AA10G00204, AA10G00324, AA112G00010, AA114G00004, AA118G00017, AA118G00028, AA118G00030, AA118G00061, AA119G00014, AA11G00004, AA121G00007, AA123G00002, AA12G00050, AA12G00096, AA12G00145, AA12G00153,
AA12G00225, AA131G00008, AA1399G00002, AA139G00002, AA143G00008, AA1469G00001, AA151G00001, AA159G00005, AA15G00024, AA15G00166, AA16G00102, AA16G00106, AA16G00134, AA172G00006, AA175G00002, AA179G00001, AA18G00228, AA198G00025, AA19G00037, AA19G00081, AA19G00130, AA19G00251, AA19G00347, AA19G00365, AA1G00007,
AA1G00057, AA1G00152, AA1G00153, AA1G00171, AA1G00180, AA2093G00001, AA21G00005, AA21G00183, AA21G00282, AA21G00430, AA21G00437, AA21G00477, AA2270G00001, AA22G00080, AA232G00004, AA23G00080, AA254G00006, AA26G00067, AA26G00108, AA26G00115, AA26G00128, AA26G00161, AA26G00205, AA26G00428, AA26G00540,
AA26G00541, AA26G00770, AA27G00022, AA27G00062, AA2874G00001, AA29G00005, AA29G00008, AA29G00035, AA29G00050, AA29G00051, AA29G00121, AA29G00122, AA29G00144, AA29G00153, AA29G00285, AA2G00083, AA2G00095, AA2G00211, AA2G00246, AA2G00247, AA2G00248, AA2G00249, AA2G00250, AA30G00048, AA30G00053,
AA318G00010, AA31G00143, AA31G00218, AA31G00366, AA31G00381, AA31G00468, AA31G00557, AA31G00629, AA31G00630, AA31G00845, AA329G00004, AA32G00018, AA32G00042, AA32G00043, AA32G00044, AA32G00045, AA32G00244, AA32G00339, AA32G00368, AA32G00428, AA32G00594, AA32G00892, AA32G01054, AA32G01210, AA33G00154,
AA34G00014, AA34G00023, AA358G00001, AA36G00002, AA36G00008, AA36G00022, AA38G00063, AA38G00112, AA394G00014, AA399G00001, AA399G00002, AA39G00009, AA39G00069, AA39G00198, AA39G00199, AA39G00220, AA39G00411, AA39G00432, AA39G00669, AA39G00817, AA3G00191, AA3G00231, AA40G00111, AA40G00116, AA40G00151,
AA40G00194, AA40G00239, AA40G00326, AA40G00388, AA425G00005, AA42G00022, AA42G00023, AA42G00050, AA430G00001, AA435G00001, AA44G00006, AA44G00198, AA44G00241, AA44G00378, AA44G00401, AA44G00434, AA44G00552, AA44G00630, AA44G00662, AA466G00001, AA46G00136, AA46G00153, AA46G00191, AA46G00200, AA4G00169,
AA51G00012, AA51G00015, AA51G00017, AA51G00030, AA52G00006, AA52G00039, AA53G00267, AA53G00341, AA53G00396, AA53G00544, AA53G00588, AA53G00596, AA53G00597, AA53G00742, AA53G00747, AA53G00748, AA53G00892, AA53G00923, AA53G00940, AA53G01015, AA53G01141, AA53G01151, AA53G01176, AA53G01378, AA53G01379,
AA53G01398, AA53G01417, AA54G00027, AA54G00035, AA54G00355, AA57G00231, AA57G00248, AA57G00379, AA57G00431, AA58G00031, AA5G00162, AA5G00251, AA60G00055, AA60G00079, AA60G00097, AA60G00162, AA61G00009, AA61G00060, AA61G00071, AA61G00167, AA61G00248, AA61G00385, AA61G00496, AA61G00537, AA61G00618,
AA62G00019, AA63G00030, AA63G00054, AA674G00001, AA6G00222, AA6G00223, AA6G00259, AA6G00279, AA6G00290, AA6G00329, AA74G00013, AA76G00002, AA78G00047, AA79G00039, AA7G00056, AA81G00055, AA87G00039, AA87G00231, AA87G00283, AA87G00346, AA87G00379, AA87G00380, AA8G00062, AA8G00323, AA90G00018,
AA90G00056, AA93G00022, AA93G00109, AA93G00123, AA93G00124, AA93G00180, AA93G00263, AA93G00276, AA94G00019, AA96G00028, AA96G00118, AA9G00171
